Pyridoxal 5'-phosphate salvage in Onchocerca flexuosa

Class: Cofactor metabolism. Proteins placed by automatic annotation (unreviewed entries).

Sub-pathway: pyridoxal 5'-phosphate from pyridoxal
Step 1 of 1: pyridoxal kinase (EC 2.7.1.35). Genes: OFLC_LOCUS4409 (A0A183HA98)
  pyridoxal + ATP = pyridoxal 5'-phosphate + ADP + H(+) [RHEA:10224]
  pyridoxine + ATP = pyridoxine 5'-phosphate + ADP + H(+) [RHEA:25108]
  pyridoxamine + ATP = pyridoxamine 5'-phosphate + ADP + H(+) [RHEA:25104]
